A KEGG organism pathway
Organism: Bacillus aquiflavi (Prokaryotes > Bacteria > Bacilli > Bacillus)
Derived from the reference map by orthology, which does not show that the pathway is active here.
Only part of this genome's gene assignments is listed here.

Reactions:
  3-[(3aS,4S,5R,7aS)-5-Hydroxy-7a-methyl-1-oxooctahydro-1H-inden-4-yl]-3-oxopropanoyl-CoA => Acetyl-CoA + (3aS,4S,5R,7aS)-5-Hydroxy-7a-methyl-1-oxooctahydro-1H-indene-4-carboxyl-CoA. 3-[(3aS,4S,5R,7aS)-5-Hydroxy-7a-methyl-1-oxooctahydro-1H-inden-4-yl]-3-oxopropanoyl-CoA + CoA <=> (3aS,4S,5R,7aS)-5-Hydroxy-7a-methyl-1-oxooctahydro-1H-indene-4-carboxyl-CoA + Acetyl-CoA (R13479, EC 2.3.1.16). Catalysed by acetyl-CoA acyltransferase: K6959_14155.
  9-Carboxy-6-methyl-3,7-dioxononanoyl-CoA => Acetyl-CoA + 7-Carboxy-4-methyl-5-oxoheptanoyl-CoA. 9-Carboxy-6-methyl-3,7-dioxononanoyl-CoA + CoA <=> 7-Carboxy-4-methyl-5-oxoheptanoyl-CoA + Acetyl-CoA (R13483, EC 2.3.1.16). Catalysed by acetyl-CoA acyltransferase: K6959_14155.
  3,24-Dioxocholest-4-en-26-oyl-CoA => Propanoyl-CoA + 3-Oxochol-4-en-24-oyl-CoA. 3,24-Dioxocholest-4-en-26-oyl-CoA + CoA <=> 3-Oxochol-4-en-24-oyl-CoA + Propanoyl-CoA (R13467, EC 2.3.1.16). Catalysed by acetyl-CoA acyltransferase: K6959_14155.
  3,22-Dioxochol-4-en-24-oyl-CoA => Acetyl-CoA + 3-Oxopregnene-20-carboxyl-CoA. 3,22-Dioxochol-4-en-24-oyl-CoA + CoA <=> 3-Oxopregnene-20-carboxyl-CoA + Acetyl-CoA (R13471, EC 2.3.1.16). Catalysed by acetyl-CoA acyltransferase: K6959_14155.

This pathway is Steroid degradation - Bacillus aquiflavi.
KEGG pathway baqu00984
Class: Metabolism > Xenobiotics biodegradation and metabolism
